luteolin biosynthesis

Organism: Quercus lobata
Source: ValleyoakCyc enzyme list, placed on PMN pathways by enzyme name (computationally predicted pathway/genome database)

Identifier: PWY-5060
Pathway class: Flavone Biosynthesis
Linked pathways: (2S)-naringenin -> flavonoid biosynthesis
Evidence in the reference record: experimental
References: PMID 10652133, 3738520, 11130659, 11516175, 16137727, 2221917, 12782296, 11773526

Summary (from the reference record of this pathway):
General background: Flavones such as apigenin and luteolin represent one of the most abundant and important subclasses of the 9000 flavonoids described so far [PMID 10652133]. Flavones belong to the most widespread compounds in plants and have been found in all major land-plant lineages. The biosynthesis of flavones has been studied intensively because of their contribution to unique physiological and developmental processes in plants. Luteolin has a defined role as a signalling molecule involved in the induction and expression of nodulation genes [PMID 3738520]. Flavones in general have been demonstrated to be significantly involved in the evolvement of the preferred attractant for bee pollinators, i.e. blue flower colours which are restricted to the higher developed angiosperm plant families [PMID 11130659]. In addition, flavones possess antioxidative activity [PMID 11516175] frequently employed in the prevention of cancer and coronary heart disease [PMID 16137727]. About the pathway: The oxidation of flavanones to flavones is catalyzed by flavone synthases introducing a double bound between the C atoms 2 and 3 of the C-ring. Interestingly, the biosynthesis of flavone is carried out by two completely different flavone synthases, i.e. flavone synthase I (EC 1.14.11.22) and flavone synthase II. While flavone synthase II (FNS II), a membrane bound cytochrome P450 dependent monooxygenase is found in many plant families the soluble dioxygenase flavone synthase I (FNS I) has only been isolated from members of the Apiacea family to date [PMID 2221917]. FNS I belongs to the family of 2-oxoglutarate-dependent dioxygenases which are involved in many different metabolic processes of plants, bacteria, fungi and animals [PMID 11516175]. Among the five 2-oxoglutarate-dependent enzymes involved in flavonoid biosynthesis (compare flavonol biosynthesis) FNS I is considered highly pathway specific because of its distinct substrate specificity [PMID 12782296]. The flavone synthases I and II catalyze the 2,3-desaturation of the flavanone in one step, i.e. the formation of apigenin from naringnin and luteollin from eriodictyol, respectively (this pathway). Although it had been suggested that FSN I may catalyze a sequential C3 hydroxylation and dehydration a vicinal desaturation without the release of a free intermediate was experimentally verified [PMID 12782296]. The formation of the dihydroxylated B-ring compound luteolin requires an additional hydroxylation step carried out by the cytochrome P450 dependent monooxygenase flavonoid 3'(β)-hydroxylase [PMID 11773526]. The two possible routes leading to luteolin (via eridictyol or apigenin) are displayed in this pathway.

Steps:
1. (2S)-naringenin + 2-oxoglutarate + dioxygen => apigenin + succinate + CO2 + H2O + H+ (EC 1.14.11.22; RXN-7686)
   no enzyme is linked to this step in the database
2. (2S)-naringenin + dioxygen + NADPH => apigenin + NADP+ + 2 H2O (EC 1.14.13; RXN-7650)
   no enzyme is linked to this step in the database
3. apigenin + a reduced [NADPH-hemoprotein reductase] + dioxygen => luteolin + an oxidized [NADPH-hemoprotein reductase] + H2O (EC 1.14.14.82; RXN66-587)
   no enzyme is linked to this step in the database
   follows step 1
4. (2S)-naringenin + dioxygen + NADPH => (2S)-eriodictyol + NADP+ + H2O (EC 1.14.14.82; RXN-7652)
   enzyme: flavonoid 3'-monooxygenase, encoded by QL05P004106, QL07P012749, QL08P046355, QL09P028079, QL09P028098, QL02P028071, QL10P019261, QL10P020099, QL11P000833, QL11P000840, QL11P000855, QL11P000897, QL11P000936, QL11P004296, QL11P004371, QL03P052832
5. (2S)-eriodictyol + 2-oxoglutarate + dioxygen => luteolin + succinate + CO2 + H2O (EC 1.14.11.22; RXN-7687)
   no enzyme is linked to this step in the database
6. H+ + (2S)-eriodictyol + NADPH + dioxygen => luteolin + NADP+ + 2 H2O (EC 1.14.13; RXN-7653)
   no enzyme is linked to this step in the database
   follows step 4

Genes (16): QL05P004106, QL07P012749, QL08P046355, QL09P028079, QL09P028098, QL02P028071, TT7, CYP78A10, QL11P000833, QL11P000840, QL11P000855, QL11P000897, QL11P000936, QL11P004296, QL11P004371, QL03P052832
